Organism: Saccharum spontaneum
Source: MapMan bin assignment (PLAZA 5.0)

Genes assigned to this bin (5):
Sspon.03G0000700-2B, Sspon.02G0026380-2B, Sspon.02G0026380-1A, Sspon.03G0000700-3C, Sspon.03G0000700-1A

MapMan bin: Solute transport > carrier-mediated transport > APC superfamily > AAAP family > proline transporter (ProT)
Identifier: 24.2.3.4.3
Parent bin: Solute transport > carrier-mediated transport > APC superfamily > AAAP family
